Phosphatidylinositol phosphate biosynthesis in Geodermatophilus tzadiensis

Class: Phospholipid metabolism. Proteins placed by automatic annotation (unreviewed entries).

Member. Genes: LY71_103196 (A0A2T0TY77)
  a CDP-1,2-diacyl-sn-glycerol + 1D-myo-inositol 3-phosphate = a 1,2-diacyl-sn-glycero-3-phospho-(1D-myo-inositol-3-phosphate) + CMP + H(+) [RHEA:60504]
  1,2-di-(9Z-octadecenoyl)-sn-glycero-3-cytidine-5'-diphosphate + 1D-myo-inositol 3-phosphate = 1,2-di-(9Z-octadecenoyl)-sn-glycero-3-phospho-(1D-myo-inositol-3-phosphate) + CMP + H(+) [RHEA:61216]
